Gsdme
Organism: Mus musculus (translated from human by orthology)
Identifier: Q9Z2D3
Protein name: Gasdermin-E

Regulation collected from pathway and interaction resources:
1. Creb1 (Cyclic AMP-responsive element-binding protein 1) activates Gsdme [SPIKE; PMID 20864035]
2. Signalling regulators without a cited paper, each activates Gsdme: Casp3 [KEGG]
3. Tp53 (Cellular tumor antigen p53) induces transcription of Gsdme [ExTRI, NTNU.Curated; PMID 16897187, 21522185]
4. Ar (Androgen receptor) regulates transcription of Gsdme [HTRIdb; PMID 20610535]
5. E2f4 (Transcription factor E2F4) regulates transcription of Gsdme [HTRIdb; PMID 17531812]
6. Binding partners, no direction known: Ptn [HPRD, SPIKE; PMID 16169070, 16713569]